Organism: Capsella rubella. PlantSEED functional roles with their genes and reactions; genes were assigned by protein similarity to curated Arabidopsis enzymes.

Tetrahydrofolate transport
  genes: Carubv10008084m, Carubv10026828m, Carubv10022920m
  Tetrahydrofolate [inside] <=> Tetrahydrofolate [outside]
5-Methylenetetrahydrofolate transport
  genes: Carubv10008084m, Carubv10026828m, Carubv10022920m
  5-10-Methylenetetrahydrofolate [inside] <=> 5-10-Methylenetetrahydrofolate [outside]
5-Methyltetrahydrofolate transport
  genes: Carubv10008084m, Carubv10026828m, Carubv10022920m
  5-Methyltetrahydrofolate [inside] <=> 5-Methyltetrahydrofolate [outside]
10-Formyltetrahydrofolate transport
  genes: Carubv10008084m, Carubv10026828m, Carubv10022920m
  10-Formyltetrahydrofolate [inside] <=> 10-Formyltetrahydrofolate [outside]
5-Formyltetrahydrofolate transport
  genes: Carubv10008084m, Carubv10026828m, Carubv10022920m
  5-Formyltetrahydrofolate [inside] <=> 5-Formyltetrahydrofolate [outside]
5-Methylenyltetrahydrofolate transport
  genes: Carubv10008084m, Carubv10026828m, Carubv10022920m
  5-10-Methenyltetrahydrofolate [inside] <=> 5-10-Methenyltetrahydrofolate [outside]

PlantSEED subsystem: Cofactor transport.
Class: Cofactors; Transport